L-methionine biosynthesis via de novo pathway in Colletotrichum nymphaeae SA-01

Class: Amino-acid biosynthesis. Proteins placed by automatic annotation (unreviewed entries).

Sub-pathway: L-homoserine from L-aspartate
Step 2 of 3: aspartate-semialdehyde dehydrogenase (EC 1.2.1.11). Genes: CNYM01_11326 (A0A135SPB5)
  L-aspartate 4-semialdehyde + phosphate + NADP(+) = 4-phospho-L-aspartate + NADPH + H(+) [RHEA:24284]
Step 3 of 3: homoserine dehydrogenase (EC 1.1.1.3). Genes: CNYM01_13318 (A0A135UT13)
  L-homoserine + NADP(+) = L-aspartate 4-semialdehyde + NADPH + H(+) [RHEA:15761]

Not placed at a step:
Other members. Genes: CNYM01_02831 (A0A135TH58)
